Organism: Roseiflexus castenholzii DSM 13941. Proteins placed by automatic annotation (unreviewed entries).

Sub-pathway: protoheme from protoporphyrin-IX
Step 1 of 1: protoporphyrin ferrochelatase (EC 4.98.1.1); coproporphyrin ferrochelatase (EC 4.99.1.9). Genes: hemH (Rcas_2029, A7NKU7)
  heme b + 2 H(+) = protoporphyrin IX + Fe(2+) [RHEA:22584]
  Fe-coproporphyrin III + 2 H(+) = coproporphyrin III + Fe(2+) [RHEA:49572]

Not placed at a step:
Member: coproporphyrinogen III oxidase (coproporphyrin-forming) (EC 1.3.3.15). Genes: Rcas_2024 (A7NKU2)
  coproporphyrinogen III + 3 O2 = coproporphyrin III + 3 H2O2 [RHEA:43436]

Pathway: protoheme biosynthesis (porphyrin-containing compound metabolism) in Roseiflexus castenholzii DSM 13941.
